Pathway: Butanoate metabolism - Ipomoea triloba (trilobed morning glory)
KEGG pathway itr00650
Organism: Ipomoea triloba (trilobed morning glory) (Eukaryotes > Plants > Eudicots > Morning-glory family)
The steps and any description are KEGG's general ones. This genome's genes are matched to them by orthology.
Class: Metabolism > Carbohydrate metabolism

GABA (gamma-Aminobutyrate) shunt (module M00027, complete in this genome)
1) L-Glutamate => 4-Aminobutanoate. L-Glutamate <=> 4-Aminobutanoate + CO2 (R00261, EC 4.1.1.15). Catalysed by glutamate decarboxylase: 116024881, 116013301, 115998683.
2) 4-Aminobutanoate <=> Succinate semialdehyde. 4-Aminobutanoate + Pyruvate <=> Succinate semialdehyde + L-Alanine (R10178, EC 2.6.1.96). Catalysed by 4-aminobutyrate---pyruvate transaminase: 115995573, 116010607.
3) Succinate semialdehyde => Succinate. Succinate semialdehyde + NAD+ + H2O <=> Succinate + NADH + H+ (R00713, EC 1.2.1.24). Catalysed by succinate-semialdehyde dehydrogenase, mitochondrial: 116022576.

Ketone body biosynthesis, acetyl-CoA => acetoacetate/3-hydroxybutyrate/acetone (module M00088, partly present)
1) Acetyl-CoA <=> Acetoacetyl-CoA. 2 Acetyl-CoA <=> CoA + Acetoacetyl-CoA (R00238, EC 2.3.1.9). Catalysed by acetyl-CoA C-acetyltransferase: 116030936, 116006403, 115996356.
2) Acetoacetyl-CoA + Acetyl-CoA => (S)-3-Hydroxy-3-methylglutaryl-CoA. (S)-3-Hydroxy-3-methylglutaryl-CoA + CoA <=> Acetyl-CoA + H2O + Acetoacetyl-CoA (R01978, EC 2.3.3.10). Catalysed by hydroxymethylglutaryl-CoA synthase: 116002030, 116027295.
3) (S)-3-Hydroxy-3-methylglutaryl-CoA => Acetoacetate + Acetyl-CoA. (S)-3-Hydroxy-3-methylglutaryl-CoA <=> Acetyl-CoA + Acetoacetate (R01360, EC 4.1.3.4). Catalysed by hydroxymethylglutaryl-CoA lyase: 116016924, 116007322.
4) Acetoacetate <=> (R)-3-Hydroxybutanoate. Reaction R01361. No gene is listed for this step.
5) From the product of step 3: Acetoacetate => Acetone. Reaction R01366. No gene is listed for this step.

Further reactions
Pyruvate => (S)-2-Acetolactate. (S)-2-Acetolactate + CO2 <=> 2 Pyruvate (R00226, EC 2.2.1.6). Catalysed by acetolactate synthase I/II/III large subunit: 116006760, 116024994; acetolactate synthase I/III small subunit: 116006046, 116024093, 115996494.
Butanoic acid => Butanoyl-CoA. ATP + Butanoic acid + CoA <=> AMP + Diphosphate + Butanoyl-CoA (R01176, EC 6.2.1.2). Catalysed by acetate/butyrate---CoA ligase: 116002418.
Crotonoyl-CoA <=> (S)-3-Hydroxybutanoyl-CoA. (S)-3-Hydroxybutanoyl-CoA <=> Crotonoyl-CoA + H2O (R03026, EC 4.2.1.17). Catalysed by enoyl-CoA hydratase: 116016336.
(S)-3-Hydroxybutanoyl-CoA <=> Acetoacetyl-CoA. (S)-3-Hydroxybutanoyl-CoA + NADP+ <=> Acetoacetyl-CoA + NADPH + H+ (R01976, EC 1.1.1.157). Catalysed by 3-hydroxybutyryl-CoA dehydrogenase: 116005147.
2-Oxoglutarate => 2-Hydroxyglutarate. 2-Hydroxyglutarate + FAD <=> 2-Oxoglutarate + FADH2 (R03534, EC 1.1.99.2). Catalysed by 2-hydroxyglutarate dehydrogenase: 116025010.
4-Hydroxybutanoic acid <=> Succinate semialdehyde. 4-Hydroxybutanoic acid + NADP+ <=> Succinate semialdehyde + H+ + NADPH (R09281, EC 1.1.1.-). Catalysed by glyoxylate/succinic semialdehyde reductase: 116007628, 116014736.

Modules complete in this genome
GABA (gamma-Aminobutyrate) shunt (M00027)
